EMBL GEMs Corynebacterium capitovis DSM 44611: Alternate Carbon Metabolism
Organism: Corynebacterium capitovis DSM 44611
55 reactions and 32 genes.
The model file names no subsystems; reactions are grouped by the subsystem or pathway that their identifiers have in BiGG, VMH, KEGG or MetaCyc, so a group may be only a fragment of its pathway.

reaction | equation | compartment | EC | gene rule | PMID
2HH24DDH1: 2hh24dd hydratase | H2O + 2-Hydroxyhepta-2-4-dienedioate -> 2,4-Dihydroxyhept-2-enedioate | cytosol | - | - | -
DHEDAA: 2,4-dihydroxyhept-2-ene-1,7-dioic acid aldolase | 2,4-Dihydroxyhept-2-enedioate -> Pyruvate + Succinic semialdehyde | cytosol | 4.1.2.52 | - | -
MCITL2: Methylisocitrate lyase | Methylisocitrate <-> Pyruvate + Succinate | cytosol | 4.1.3.30 | WP_018017609.1 | -
OCOAT2r: 3-oxoacid CoA-transferase (Succinyl-CoA: 3-methylbutanoate) | Succinyl-CoA + 3-Methylbutanoic acid <-> Succinate + Isovaleryl-CoA | cytosol | - | - | -
VOR1b: 4-methyl-2-oxopentaoate dehydrogenase (ferredoxin) | 4-Methyl-2-oxopentanoate + CoA + Ferredoxin (oxidized form 4:2) <-> CO2 + H+ + Isovaleryl-CoA + Ferredoxin (reduced form 4:2) | cytosol | - | - | -
BUTAFDOR: Butyraldehyde:ferredoxin oxidoreductase | Butanal + H2O + Ferredoxin (oxidized form 4:2) <-> Butyrate (n-C4:0) + 3 H+ + Ferredoxin (reduced form 4:2) | cytosol | - | - | -
PPCSCT: Propanoyl-CoA: succinate CoA-transferase | Propanoyl-CoA + Succinate -> Propionate (n-C3:0) + Succinyl-CoA | cytosol | 2.8.3.1 | WP_018018090.1 | -
ACCOAL: Acetate-CoA ligase (ADP-forming) | ATP + CoA + Propionate (n-C3:0) -> ADP + Phosphate + Propanoyl-CoA | cytosol | 6.2.1.13 | - | -
MCITS: 2-methylcitrate synthase | H2O + Oxaloacetate + Propanoyl-CoA -> 2-Methylcitrate + CoA + H+ | cytosol | 2.3.3.5 | - | -
MCITD: 2-methylcitrate dehydratase | 2-Methylcitrate -> Cis-2-Methylaconitate + H2O | cytosol | 4.2.1.79 | WP_018017608.1 | -
MICITDr: 2-methylisocitrate dehydratase | Cis-2-Methylaconitate + H2O <-> Methylisocitrate | cytosol | 4.2.1.99 | - | -
ALCD19: Alcohol dehydrogenase (glycerol) | D-Glyceraldehyde + H+ + NADH <-> Glycerol + NAD+ | cytosol | 1.1.1.72 | - | -
GLYCDx: Glycerol dehydrogenase | Glycerol + NAD+ -> Dihydroxyacetone + H+ + NADH | cytosol | 1.1.1.6 | WP_018017155.1 | -
ALDD19xr: Aldehyde dehydrogenase (phenylacetaldehyde, NAD) | H2O + NAD+ + Phenylacetaldehyde <-> 2 H+ + NADH + Phenylacetic acid | cytosol | 1.2.1.5 | WP_018017972.1 | -
ALDD3y: Aldehyde dehydrogenase (propanal, NADP) | H2O + NADP+ + Propanal -> 2 H+ + NADPH + Propionate (n-C3:0) | cytosol | - | WP_018018235.1 | -
ALDD4: Aldehyde dehydrogenase (butanal, NAD) | Butanal + H2O + NAD+ -> Butyrate (n-C4:0) + 2 H+ + NADH | cytosol | - | WP_018017972.1 | -
CYTDH: Cytidine hydrolase | Cytidine + H2O -> Cytosine + D-Ribose | cytosol | 3.2.2.8 | WP_018016675.1 or WP_018016874.1 | -
RBK: Ribokinase | ATP + D-Ribose -> ADP + H+ + Alpha-D-Ribose 5-phosphate | cytosol | 2.7.1.15 | WP_018017147.1 | -
R5PP: Ribose 5-phosphate phosphatase | H2O + Alpha-D-Ribose 5-phosphate -> Phosphate + D-Ribose | cytosol | - | WP_018018001.1 or WP_018018290.1 | -
DRBK: Deoxyribokinase | ATP + Deoxyribose -> 2-Deoxy-D-ribose 5-phosphate + ADP + H+ | cytosol | 2.7.1.15 | WP_018017147.1 | -
DRPA: Deoxyribose-phosphate aldolase | 2-Deoxy-D-ribose 5-phosphate -> Acetaldehyde + Glyceraldehyde 3-phosphate | cytosol | 4.1.2.4 | WP_051059703.1 | -
ALDD2x: Aldehyde dehydrogenase (acetaldehyde, NAD) | Acetaldehyde + H2O + NAD+ -> Acetate + 2 H+ + NADH | cytosol | 1.2.1.5 | WP_018017972.1 or WP_018018235.1 | -
ALDD2y: Aldehyde dehydrogenase (acetaldehyde, NADP) | Acetaldehyde + H2O + NADP+ -> Acetate + 2 H+ + NADPH | cytosol | 1.2.1.5 | WP_018018235.1 | -
FFSD: Beta-fructofuranosidase | H2O + Sucrose 6-phosphate -> D-Fructose + D-Glucose 6-phosphate | cytosol | 3.2.1.26 | WP_018017873.1 or WP_083893931.1 | -
HEX7: Hexokinase (D-fructose:ATP) | ATP + D-Fructose -> ADP + D-Fructose 6-phosphate + H+ | cytosol | 2.7.1.4 | - | -
F6PP: D-fructose 6-phosphate phosphatase | D-Fructose 6-phosphate + H2O -> D-Fructose + Phosphate | cytosol | - | WP_018018001.1 or WP_018018290.1 | -
MAN6PI: Mannose-6-phosphate isomerase | D-Mannose 6-phosphate <-> D-Fructose 6-phosphate | cytosol | 5.3.1.8 | WP_018017658.1 or WP_026156990.1 | -
PGMT: Phosphoglucomutase | D-Glucose 1-phosphate <-> D-Glucose 6-phosphate | cytosol | 5.4.2.5 | WP_018016492.1 or WP_083893896.1 | -
TRE6PS: Alpha,alpha-trehalose-phosphate synthase (UDP-forming) | D-Glucose 6-phosphate + UDPglucose -> H+ + Alpha,alpha'-Trehalose 6-phosphate + UDP | cytosol | 2.4.1.15 | WP_018018123.1 | -
TRE6PP: Trehalose-phosphatase | H2O + Alpha,alpha'-Trehalose 6-phosphate -> Phosphate + Trehalose | cytosol | 3.1.3.12 | - | -
MTI: Maltose trehalose isomerase | Trehalose <-> Maltose | cytosol | 5.4.99.16 | WP_018016624.1 or WP_018016625.1 | -
AMALT1: Amylomaltase (maltotriose) | Maltose + Maltotriose -> D-Glucose + Maltotetraose | cytosol | 2.4.1.25 | WP_018016633.1 | -
AMALT2: Amylomaltase (maltotetraose) | Maltose + Maltotetraose -> D-Glucose + Maltopentaose | cytosol | 2.4.1.25 | WP_018016633.1 | -
AMALT3: Amylomaltase (maltopentaose) | Maltose + Maltopentaose -> D-Glucose + Maltohexaose | cytosol | 2.4.1.25 | WP_018016633.1 | -
AMALT4: Amylomaltase (maltohexaose) | Maltose + Maltohexaose -> D-Glucose + Maltoheptaose | cytosol | 2.4.1.25 | WP_018016633.1 | -
MLTG5: Maltodextrin glucosidase (maltoheptaose) | H2O + Maltoheptaose -> D-Glucose + Maltohexaose | cytosol | 3.2.1.20 | WP_018017264.1 | -
MLTG4: Maltodextrin glucosidase (maltohexaose) | H2O + Maltohexaose -> D-Glucose + Maltopentaose | cytosol | 3.2.1.20 | WP_018017264.1 | -
MLTG3: Maltodextrin glucosidase (maltopentaose) | H2O + Maltopentaose -> D-Glucose + Maltotetraose | cytosol | 3.2.1.74 | WP_018017264.1 | -
MLTG2: Maltodextrin glucosidase (maltotetraose) | H2O + Maltotetraose -> D-Glucose + Maltotriose | cytosol | - | WP_018017264.1 | -
MLTG1: Maltodextrin glucosidase (maltotriose) | H2O + Maltotriose -> D-Glucose + Maltose | cytosol | 3.2.1.20 | WP_018017264.1 | -
MLTP1: Maltodextrin phosphorylase (maltopentaose) | Maltopentaose + Phosphate <-> D-Glucose 1-phosphate + Maltotetraose | cytosol | 2.4.1.1 | WP_018016811.1 | -
MLTP2: Maltodextrin phosphorylase (maltohexaose) | Maltohexaose + Phosphate <-> D-Glucose 1-phosphate + Maltopentaose | cytosol | 2.4.1.1 | WP_018016811.1 | -
MLTP3: Maltodextrin phosphorylase (maltoheptaose) | Maltoheptaose + Phosphate <-> D-Glucose 1-phosphate + Maltohexaose | cytosol | 2.4.1.1 | WP_018016811.1 | -
FRUK: Fructose-1-phosphate kinase | ATP + D-Fructose 1-phosphate -> ADP + D-Fructose 1,6-bisphosphate + H+ | cytosol | 2.7.1.56 | WP_018016907.1 | -
G3PT: Glycerol-3-phosphatase | Glycerol 3-phosphate + H2O -> Glycerol + Phosphate | cytosol | 3.1.3.21 | WP_018018001.1 or WP_018018290.1 | -
HPYRRx: Hydroxypyruvate reductase (NADH) | H+ + Hydroxypyruvate + NADH -> (R)-Glycerate + NAD+ | cytosol | 1.1.1.81 | - | -
LCADi: Lactaldehyde dehydrogenase | H2O + L-Lactaldehyde + NAD+ -> 2 H+ + L-Lactate + NADH | cytosol | 1.2.1.22 | WP_018017972.1 or WP_018018235.1 | -
OBTFL: 2-Oxobutanoate formate lyase | 2-Oxobutanoate + CoA -> Formate + Propanoyl-CoA | cytosol | 2.3.1.54 | WP_018017085.1 or (WP_018017085.1 and WP_018017087.1) | -
OXCDC: Oxalyl-CoA decarboxylase | H+ + Oxalyl-CoA -> CO2 + Formyl-CoA | cytosol | 4.1.1.8 | - | -
PMANM: Phosphomannomutase | D-Mannose 1-phosphate <-> D-Mannose 6-phosphate | cytosol | 5.4.2.8 | WP_018017656.1 or WP_026157129.1 | -
MN6PP: Mannose 6-phosphate phosphatase | H2O + D-Mannose 6-phosphate -> D-Mannose + Phosphate | cytosol | - | WP_018017115.1 or WP_018018001.1 or WP_018018290.1 | -
HEX4: Hexokinase (D-mannose:ATP) | ATP + D-Mannose -> ADP + H+ + D-Mannose 6-phosphate | cytosol | 2.7.1.7 | - | -
SUCR: Sucrose hydrolyzing enzyme | H2O + Sucrose -> D-Fructose + D-Glucose | cytosol | 3.2.1.48 | WP_018017873.1 or WP_083893931.1 | -
UDPG4E: UDPglucose 4-epimerase | UDPglucose <-> UDPgalactose | cytosol | 5.1.3.2 | WP_018016917.1 or WP_018017427.1 | -
URIH: Uridine hydrolase | H2O + Uridine -> D-Ribose + Uracil | cytosol | 3.2.2.3 | WP_018016675.1 or WP_018016874.1 | -

Genes: WP_018017972.1, WP_018018235.1, WP_018016633.1, WP_018016675.1, WP_018016874.1, WP_018017147.1, WP_051059703.1, WP_018018001.1, WP_018018290.1, WP_018017873.1, WP_083893931.1, WP_018016907.1, WP_018017155.1, WP_018017658.1, WP_026156990.1, WP_018017608.1, WP_018017609.1, WP_018017264.1, WP_018016811.1, WP_018017115.1, WP_018016624.1, WP_018016625.1, WP_018017085.1, WP_018017087.1, WP_018016492.1, WP_083893896.1, WP_018017656.1, WP_026157129.1, WP_018018090.1, WP_018018123.1, WP_018016917.1, WP_018017427.1